AGORA2 Gardnerella vaginalis JCP7672: Alanine and aspartate metabolism
Organism: Gardnerella vaginalis JCP7672
5 reactions and 4 genes.
Reactions are grouped by the subsystem they have in other AGORA2 strains.

reaction | equation | compartment | EC | gene rule | PMID
ALAR: Alanine Racemase | L-alanine <=> D-alanine | cytoplasm | 5.1.1.1 | HMPREF1575_RS02925 | -
ALAALA: D-alanine--D-alanine ligase (EC 6.3.2.4) | 2 D-alanine + ATP => ADP + D-Alanyl-D-alanine + H+ + phosphate | cytoplasm | 6.3.2.4 | - | -
ARGSS: Argininosuccinate Synthase | L-aspartate + ATP + L-citrulline => AMP + N(omega)-(L-Arginino)succinate + H+ + Diphosphate | cytoplasm | 6.3.4.5 | HMPREF1575_RS00590 | -
ARGSL: Argininosuccinate Lyase | N(omega)-(L-Arginino)succinate <=> L-arginine + Fumarate | cytoplasm | 4.3.2.1 | HMPREF1575_RS00595 | -
ASPTA: Aspartate Transaminase | 2-Oxoglutarate + L-aspartate <=> L-glutamate + Oxaloacetate | cytoplasm | 2.6.1.1 | HMPREF1575_RS0106540 | -